Protein neddylation in Symbiodinium pilosum

Class: Protein modification. Proteins placed by automatic annotation (unreviewed entries).

Other members. Genes: uba3 (SPIL2461_LOCUS3926, A0A812KZV2), AXL1 (SPIL2461_LOCUS4004, A0A812LAY3)
